Organism: Xenorhabdus nematophila AN61, genome GCF_000953355.1 (Gammaproteobacteria); 2 of 2 orthologous groups of one pathway present.

- AdhE, Succinate-semialdehyde dehydrogenase (COG1012; EC 1.2.1.16): XNC2_RS02455 (WP_013183340.1, 477 aa), XNC2_RS03470 (WP_013183491.1, 490 aa), XNC2_RS03485 (WP_013183493.1, 488 aa), XNC2_RS03665 (WP_013183533.1, 494 aa), XNC2_RS05275 (WP_013183743.1, 492 aa), XNC2_RS09535 (WP_013184338.1, 498 aa), XNC2_RS09555 (WP_010845841.1, 476 aa), XNC2_RS12490 (WP_013184754.1, 503 aa), XNC2_RS15235 (WP_013185184.1, 497 aa), XNC2_RS19455 (WP_013185755.1, 690 aa)
- PutA, Proline dehydrogenase (COG0506; EC 1.5.5.2): XNC2_RS07140 (WP_010848062.1, 1326 aa)

Pathway or system: Proline degradation.
